Glycerophospholipid metabolism in Ornithinibacillus caprae

Class: Membrane lipid metabolism. Proteins placed by automatic annotation (unreviewed entries).

Member: glycerol-3-phosphate dehydrogenase [NAD(P)(+)] (EC 1.1.1.94); glycerol-3-phosphate dehydrogenase (NAD(+)) (EC 1.1.1.8). Genes: gpsA (GMD78_02440, A0A6N8FCI4)
  sn-glycerol 3-phosphate + NAD(+) = dihydroxyacetone phosphate + NADH + H(+) [RHEA:11092]
  sn-glycerol 3-phosphate + NADP(+) = dihydroxyacetone phosphate + NADPH + H(+) [RHEA:11096]
Member: heptaprenylglyceryl phosphate synthase (EC 2.5.1.n9). Genes: pcrB (GMD78_08510, A0A6N8FGU1)
  sn-glycerol 1-phosphate + all-trans-heptaprenyl diphosphate = 3-heptaprenyl-sn-glycero-1-phosphate + diphosphate [RHEA:33495]
